One subsystem of EMBL GEMs Halorhodospira halophila SL1, a genome-scale metabolic model of Halorhodospira halophila SL1: 24 reactions and 19 genes.
The model file names no subsystems; reactions are grouped by the subsystem or pathway that their identifiers have in BiGG, VMH, KEGG or MetaCyc, so a group may be only a fragment of its pathway.

1. Murein D,D-endopeptidase (murein4px4px4p) (periplasm)
   H2O + Three disacharide linked murein units (tetrapeptide crosslinked tetrapeptide (A2pm->D-ala) & tetrapeptide corsslinked tetrapeptide (A2pm->D-ala)) (middle of chain) -> Three disacharide linked murein units (tetrapeptide crosslinked tetrapeptide (A2pm->D-ala), one uncrosslinked tetrapaptide) (middle of chain)  (periplasm)

2. Murein lytic transglycosylase (murein4px4p4p) (periplasm)
   Three disacharide linked murein units (tetrapeptide crosslinked tetrapeptide (A2pm->D-ala), one uncrosslinked tetrapaptide) (middle of chain) -> N-Acetyl-D-glucosamine(anhydrous)N-Acetylmuramyl-tetrapeptide + Two disacharide linked murein units, tetrapeptide corsslinked tetrapeptide (A2pm->D-ala) (middle of chain)  (periplasm)
   Genes: WP_011813114.1 or WP_011813743.1 or WP_011813809.1 or WP_011813934.1 or WP_011814374.1

3. GlcNAc-anhMurNAc tetrapeptide transport in via proton symport (periplasm)
   N-Acetyl-D-glucosamine(anhydrous)N-Acetylmuramyl-tetrapeptide [periplasm] + H+ [periplasm] -> N-Acetyl-D-glucosamine(anhydrous)N-Acetylmuramyl-tetrapeptide [cytosol] + H+ [cytosol]
   Genes: WP_011815073.1

4. N-Acetyl-D-glucosamine(anhydrous)N-Acetylmuramyl-tetrapeptide amidase
   N-Acetyl-D-glucosamine(anhydrous)N-Acetylmuramyl-tetrapeptide + H2O -> L-alanine-D-glutamate-meso-2,6-diaminoheptanedioate-D-alanine + N-Acetyl-D-glucosamine(anhydrous)N-Acetylmuramic acid  (cytosol)
   Genes: WP_011813994.1

5. UDP-N-acetylmuramate:L-alanyl-gamma-D-glutamyl-meso-diaminopimelate-D-alanine ligase
   L-alanine-D-glutamate-meso-2,6-diaminoheptanedioate-D-alanine + ATP + UDP-N-acetylmuramate -> ADP + H+ + Phosphate + UDP-N-acetylmuramoyl-L-alanyl-D-gamma-glutamyl-meso-2,6-diaminopimelate-D-alanine  (cytosol)
   Genes: WP_011814793.1

6. UDP-N-acetylmuramoyl-L-alanyl-D-gamma-glutamyl-meso-2,6-diaminopimelate-D-alanine L,D-carboxypeptidase
   H2O + UDP-N-acetylmuramoyl-L-alanyl-D-gamma-glutamyl-meso-2,6-diaminopimelate-D-alanine -> D-Alanine + UDP-N-acetylmuramoyl-L-alanyl-D-gamma-glutamyl-meso-2,6-diaminopimelate  (cytosol)

7. N-Acetyl-D-glucosamine(anhydrous)N-Acetylmuramyl beta -1,4-N-acetylglucosaminidase
   N-Acetyl-D-glucosamine(anhydrous)N-Acetylmuramic acid + H2O -> N-Acetyl-D-glucosamine + 1,6-anhydrous-N-Acetylmuramate  (cytosol)
   Genes: WP_011813906.1 or WP_011814059.1

8. N-acetylglucosamine kinase, EC 2.7.1.59
   N-Acetyl-D-glucosamine + ATP -> N-Acetyl-D-glucosamine 6-phosphate + ADP + H+  (cytosol)

9. 1,6-anhydrous-N-Acetylmuramate kinase
   1,6-anhydrous-N-Acetylmuramate + ATP + H2O -> N-acetylmuramate 6-phosphate + ADP + H+  (cytosol)
   Genes: WP_049751448.1

10. N-Acetyl-D-glucosamine(anhydrous)N-Acetylmuramyl-tetrapeptide beta -1,4-N-acetylglucosaminidase
   N-Acetyl-D-glucosamine(anhydrous)N-Acetylmuramyl-tetrapeptide + H2O -> N-Acetyl-D-glucosamine + 1,6-anhydrous-N-Acetylmuramyl-tetrapeptide  (cytosol)
   Genes: WP_011813906.1 or WP_011814059.1

11. Anhydrous-N-Acetylmuramyl-tetrapeptide amidase
   1,6-anhydrous-N-Acetylmuramyl-tetrapeptide + H2O -> L-alanine-D-glutamate-meso-2,6-diaminoheptanedioate-D-alanine + 1,6-anhydrous-N-Acetylmuramate  (cytosol)
   Genes: WP_011813994.1

12. Murein D,D-endopeptidase (murein4px4p) (periplasm)
   H2O + Two disacharide linked murein units, tetrapeptide corsslinked tetrapeptide (A2pm->D-ala) (middle of chain) -> Two linked disacharide tetrapeptide murein units (uncrosslinked, middle of chain)  (periplasm)

13. Murein lytic transglycosylase (murein4p4p) (periplasm)
   Two linked disacharide tetrapeptide murein units (uncrosslinked, middle of chain) -> 2 N-Acetyl-D-glucosamine(anhydrous)N-Acetylmuramyl-tetrapeptide  (periplasm)
   Genes: WP_011813114.1 or WP_011813743.1 or WP_011813809.1 or WP_011813934.1 or WP_011814374.1

14. Murein L,D-endopeptidase (murein5px3p) (periplasm)
   H2O + Two disacharide linked murein units, pentapeptide corsslinked tripeptide (A2pm->A2pm) (middle of chain) -> Two linked disacharide pentapeptide and tripeptide murein units (uncrosslinked, middle of chain)  (periplasm)
   Genes: WP_011814009.1 or WP_011814038.1 or WP_011814230.1 or WP_011814781.1 or WP_011814988.1 or WP_011815091.1 or WP_049751446.1

15. Murein lytic transglycosylase (murein4p3p) (periplasm)
   Two linked disacharide tetrapeptide and tripeptide murein units (uncrosslinked, middle of chain) -> N-Acetyl-D-glucosamine(anhydrous)N-Acetylmuramyl-tripeptide + N-Acetyl-D-glucosamine(anhydrous)N-Acetylmuramyl-tetrapeptide  (periplasm)
   Genes: WP_011813114.1 or WP_011813743.1 or WP_011813809.1 or WP_011813934.1 or WP_011814374.1

16. N-Acetyl-D-glucosamine(anhydrous)N-Acetylmuramyl-tripeptide amidase (periplasm)
   N-Acetyl-D-glucosamine(anhydrous)N-Acetylmuramyl-tripeptide + H2O -> L-alanine-D-glutamate-meso-2,6-diaminoheptanedioate + N-Acetyl-D-glucosamine(anhydrous)N-Acetylmuramic acid  (periplasm)
   Genes: WP_011813474.1

17. Tripeptide (LalaDgluMdap) transport via ABC system (periplasm)
   ATP [cytosol] + H2O [cytosol] + L-alanine-D-glutamate-meso-2,6-diaminoheptanedioate [periplasm] -> L-alanine-D-glutamate-meso-2,6-diaminoheptanedioate [cytosol] + ADP [cytosol] + H+ [cytosol] + Phosphate [cytosol]

18. UDP-N-acetylmuramate:L-alanyl-gamma-D-glutamyl-meso-diaminopimelate ligase
   L-alanine-D-glutamate-meso-2,6-diaminoheptanedioate + ATP + UDP-N-acetylmuramate -> ADP + H+ + Phosphate + UDP-N-acetylmuramoyl-L-alanyl-D-gamma-glutamyl-meso-2,6-diaminopimelate  (cytosol)
   Genes: WP_011814793.1

19. GlcNAc-anhMurNAc transport in via proton symport (periplasm)
   N-Acetyl-D-glucosamine(anhydrous)N-Acetylmuramic acid [periplasm] + H+ [periplasm] -> N-Acetyl-D-glucosamine(anhydrous)N-Acetylmuramic acid [cytosol] + H+ [cytosol]
   Genes: WP_011815073.1

20. GlcNAc-anhMurNAc tripeptide transport in via proton symport (periplasm)
   N-Acetyl-D-glucosamine(anhydrous)N-Acetylmuramyl-tripeptide [periplasm] + H+ [periplasm] -> N-Acetyl-D-glucosamine(anhydrous)N-Acetylmuramyl-tripeptide [cytosol] + H+ [cytosol]
   Genes: WP_011815073.1

21. N-Acetyl-D-glucosamine(anhydrous)N-Acetylmuramyl-tripeptide amidase
   N-Acetyl-D-glucosamine(anhydrous)N-Acetylmuramyl-tripeptide + H2O -> L-alanine-D-glutamate-meso-2,6-diaminoheptanedioate + N-Acetyl-D-glucosamine(anhydrous)N-Acetylmuramic acid  (cytosol)
   Genes: WP_011813994.1

22. N-Acetyl-D-glucosamine(anhydrous)N-Acetylmuramyl-tripeptide beta -1,4-N-acetylglucosaminidase
   N-Acetyl-D-glucosamine(anhydrous)N-Acetylmuramyl-tripeptide + H2O -> N-Acetyl-D-glucosamine + 1,6-anhydrous-N-Acetylmuramyl-tripeptide  (cytosol)
   Genes: WP_011813906.1 or WP_011814059.1

23. Anhydrous-N-Acetylmuramyl-tripeptide amidase
   1,6-anhydrous-N-Acetylmuramyl-tripeptide + H2O -> L-alanine-D-glutamate-meso-2,6-diaminoheptanedioate + 1,6-anhydrous-N-Acetylmuramate  (cytosol)
   Genes: WP_011813994.1

24. Murein lytic transglycosylase (murein3p3p) (periplasm)
   Two linked disacharide tripeptide murein units (uncrosslinked, middle of chain) -> 2 N-Acetyl-D-glucosamine(anhydrous)N-Acetylmuramyl-tripeptide  (periplasm)
   Genes: WP_011813114.1 or WP_011813743.1 or WP_011813809.1 or WP_011813934.1 or WP_011814374.1

Genes: WP_011813994.1, WP_011813474.1, WP_011813906.1, WP_011814059.1, WP_011815073.1, WP_049751448.1, WP_011814009.1, WP_011814038.1, WP_011814230.1, WP_011814781.1, WP_011814988.1, WP_011815091.1, WP_049751446.1, WP_011813114.1, WP_011813743.1, WP_011813809.1, WP_011813934.1, WP_011814374.1, WP_011814793.1

Subsystem: Murein Recycling